L-kynurenine degradation in Nocardioides psychrotolerans

Class: Amino-acid degradation. Proteins placed by automatic annotation (unreviewed entries).

Sub-pathway: L-alanine and anthranilate from L-kynurenine
Step 1 of 1: kynureninase (EC 3.7.1.3). Genes: SAMN05216561_102133 (A0A1I3CN88)
  L-kynurenine + H2O = anthranilate + L-alanine + H(+) [RHEA:16813]
  3-hydroxy-L-kynurenine + H2O = 3-hydroxyanthranilate + L-alanine + H(+) [RHEA:25143]
